Organism: Hanseniaspora guilliermondii. Proteins placed by automatic annotation (unreviewed entries).

Sub-pathway: L-serine from 3-phospho-D-glycerate
Step 1 of 3: phosphoglycerate dehydrogenase (EC 1.1.1.95); 2-oxoglutarate reductase (EC 1.1.1.399). Genes: HGUI_00809 (A0A1L0CJT2)
  (2R)-3-phosphoglycerate + NAD(+) = 3-phosphooxypyruvate + NADH + H(+) [RHEA:12641]
  (R)-2-hydroxyglutarate + NAD(+) = 2-oxoglutarate + NADH + H(+) [RHEA:49612]
Step 2 of 3: phosphoserine transaminase (EC 2.6.1.52). Genes: HGUI_04011 (A0A1L0B5Y5)
  O-phospho-L-serine + 2-oxoglutarate = 3-phosphooxypyruvate + L-glutamate [RHEA:14329]
  4-(phosphooxy)-L-threonine + 2-oxoglutarate = (R)-3-hydroxy-2-oxo-4-phosphooxybutanoate + L-glutamate [RHEA:16573]

Not placed at a step:
Other members. Genes: HGUI_01380 (A0A1L0B058)

Pathway: L-serine biosynthesis (amino-acid biosynthesis) in Hanseniaspora guilliermondii.
